Organism: Oryza alta
Source: MapMan bin assignment (PLAZA 5.0)

Protein factor (2):
GWHGAZTO052263, GWHGAZTO098673

Protein factor (2):
GWHGAZTO029047, GWHGAZTO078681

Protein factor (2):
GWHGAZTO040517, GWHGAZTO053990

MapMan bin: RNA processing > pre-mRNA splicing > U12-type-intron-specific minor spliceosome > U11 small nuclear ribonucleoprotein particle (snRNP)
Identifier: 16.2.4.1
Parent bin: RNA processing > pre-mRNA splicing > U12-type-intron-specific minor spliceosome
Child terms with annotated genes: RNA processing > pre-mRNA splicing > U12-type-intron-specific minor spliceosome > U11 small nuclear ribonucleoprotein particle (snRNP) > protein factor (U11-35K) (2); RNA processing > pre-mRNA splicing > U12-type-intron-specific minor spliceosome > U11 small nuclear ribonucleoprotein particle (snRNP) > protein factor (U11-48K) (2); RNA processing > pre-mRNA splicing > U12-type-intron-specific minor spliceosome > U11 small nuclear ribonucleoprotein particle (snRNP) > protein factor (U11-59K) (2)
